Organism: Quercus lobata
Source: MapMan bin assignment (PLAZA 5.0)

Genes assigned to this bin (1):
- QL06p025411

MapMan bin: Protein homeostasis > autophagy > nucleation complexes > complex-II component VPS38/UVRAG
Identifier: 19.3.2.6
Parent bin: Protein homeostasis > autophagy > nucleation complexes
